Organism: Aegilops tauschii
Source: MapMan bin assignment (PLAZA 5.0)

Genes assigned to this bin (4):
AET2Gv20334400, AET7Gv20430600, AET3Gv20296900, AET2Gv20058100

MapMan bin: Nucleotide metabolism > pyrimidines > phosphotransfers > uridylate kinase
Identifier: 6.2.3.1
Parent bin: Nucleotide metabolism > pyrimidines > phosphotransfers
